A KEGG organism pathway
Organism: Pyxicephalus adspersus (African bullfrog) (Eukaryotes > Animals > Amphibians > Anura)
Projected from a reference pathway through KEGG orthologs, so not all of it need apply to this organism.
Only part of this genome's gene assignments is listed here.

Reaction sequence 1:
1) Acetyl-CoA <=> Acetoacetyl-CoA. 2 Acetyl-CoA <=> CoA + Acetoacetyl-CoA (R00238, EC 2.3.1.9). Catalysed by acetyl-CoA C-acetyltransferase: ACAT1 (140326637), ACAT2 (140329182).
2) Acetoacetyl-CoA + Acetyl-CoA => (S)-3-Hydroxy-3-methylglutaryl-CoA. (S)-3-Hydroxy-3-methylglutaryl-CoA + CoA <=> Acetyl-CoA + H2O + Acetoacetyl-CoA (R01978, EC 2.3.3.10). Catalysed by hydroxymethylglutaryl-CoA synthase: HMGCS1 (140334341).
3) (S)-3-Hydroxy-3-methylglutaryl-CoA => (R)-Mevalonate. (R)-Mevalonate + CoA + 2 NADP+ <=> (S)-3-Hydroxy-3-methylglutaryl-CoA + 2 NADPH + 2 H+ (R02082, EC 1.1.1.34). Catalysed by hydroxymethylglutaryl-CoA reductase (NADPH): HMGCR (140334133).
4) (R)-Mevalonate => (R)-5-Phosphomevalonate. ATP + (R)-Mevalonate <=> ADP + (R)-5-Phosphomevalonate (R02245, EC 2.7.1.36). Catalysed by mevalonate kinase: MVK (140333607).
5) (R)-5-Phosphomevalonate => (R)-5-Diphosphomevalonate. ATP + (R)-5-Phosphomevalonate <=> ADP + (R)-5-Diphosphomevalonate (R03245, EC 2.7.4.2). Catalysed by phosphomevalonate kinase: PMVK (140342237).
6) (R)-5-Diphosphomevalonate => Isopentenyl diphosphate. ATP + (R)-5-Diphosphomevalonate <=> ADP + Orthophosphate + Isopentenyl diphosphate + CO2 (R01121, EC 4.1.1.33). Catalysed by diphosphomevalonate decarboxylase: MVD (140338272).
7) Isopentenyl diphosphate <=> Dimethylallyl diphosphate (R01123, EC 5.3.3.2). Catalysed by isopentenyl-diphosphate Delta-isomerase: IDI1 (140331540).

Reaction sequence 2:
1) Dimethylallyl diphosphate + Isopentenyl diphosphate => Geranyl diphosphate. Dimethylallyl diphosphate + Isopentenyl diphosphate <=> Diphosphate + Geranyl diphosphate (R01658, EC 2.5.1.1). Catalysed by farnesyl diphosphate synthase: FDPS (140341866); geranylgeranyl diphosphate synthase, type III: GGPS1 (140329111).
2) Geranyl diphosphate + Isopentenyl diphosphate => trans,trans-Farnesyl diphosphate. Geranyl diphosphate + Isopentenyl diphosphate <=> Diphosphate + trans,trans-Farnesyl diphosphate (R02003, EC 2.5.1.10). Catalysed by farnesyl diphosphate synthase: FDPS; geranylgeranyl diphosphate synthase, type III: GGPS1.
3) trans,trans-Farnesyl diphosphate + Isopentenyl diphosphate => Geranylgeranyl diphosphate. trans,trans-Farnesyl diphosphate + Isopentenyl diphosphate <=> Diphosphate + Geranylgeranyl diphosphate (R02061, EC 2.5.1.29). Catalysed by geranylgeranyl diphosphate synthase, type III: GGPS1.

Further reactions:
- trans,trans-Farnesyl diphosphate => ditrans,polycis-Polyprenyl diphosphate. trans,trans-Farnesyl diphosphate + n Isopentenyl diphosphate <=> ditrans,polycis-Polyprenyl diphosphate + n Diphosphate (R05556, EC 2.5.1.87). Catalysed by ditrans,polycis-polyprenyl diphosphate synthase: DHDDS (140337687); dehydrodolichyl diphosphate syntase complex subunit NUS1: NUS1 (140328901).
- trans,trans-Farnesyl diphosphate => all-trans-Decaprenyl diphosphate. trans,trans-Farnesyl diphosphate + 7 Isopentenyl diphosphate <=> all-trans-Decaprenyl diphosphate + 7 Diphosphate (R09249, EC 2.5.1.91). Catalysed by decaprenyl-diphosphate synthase subunit 2: PDSS2 (140328843).
- trans,trans-Farnesyl diphosphate => S-Farnesyl protein. trans,trans-Farnesyl diphosphate + Protein-cysteine <=> S-Farnesyl protein + Diphosphate (R09844, EC 2.5.1.58). Catalysed by protein farnesyltransferase subunit beta: FNTB (140342374); protein farnesyltransferase/geranylgeranyltransferase type-1 subunit alpha: FNTA (140326574).
- S-Farnesyl protein => Protein C-terminal S-farnesyl-L-cysteine. S-Farnesyl protein + H2O <=> Protein C-terminal S-farnesyl-L-cysteine + Peptide (R09845, EC 3.4.24.84). Catalysed by STE24 endopeptidase: ZMPSTE24 (140335910); intramembrane prenyl-peptidase: RCE1 (140338716).
- Protein C-terminal S-farnesyl-L-cysteine => Protein C-terminal S-farnesyl-L-cysteine methyl ester. S-Adenosyl-L-methionine + Protein C-terminal S-farnesyl-L-cysteine <=> S-Adenosyl-L-homocysteine + Protein C-terminal S-farnesyl-L-cysteine methyl ester (R04496, EC 2.1.1.100). Catalysed by protein-S-isoprenylcysteine O-methyltransferase: ICMT (140341502).
- Farnesylcysteine => 2-trans,6-trans-Farnesal. Farnesylcysteine + Oxygen + H2O <=> 2-trans,6-trans-Farnesal + L-Cysteine + Hydrogen peroxide (R09562, EC 1.8.3.5, 1.8.3.6). Catalysed by prenylcysteine oxidase / farnesylcysteine lyase: PCYOX1 (140324723).

Name of this pathway: Terpenoid backbone biosynthesis - Pyxicephalus adspersus (African bullfrog)
KEGG pathway pads00900
Class: Metabolism > Metabolism of terpenoids and polyketides

Terpenoids, also known as isoprenoids, are a large class of natural products consisting of isoprene (C5) units. There are two biosynthetic pathways, the mevalonate pathway and the non-mevalonate pathway or the MEP/DOXP pathway, for the terpenoid building blocks: isopentenyl diphosphate (IPP) and dimethylallyl diphosphate (DMAPP). The action of prenyltransferases then generates higher-order building blocks: geranyl diphosphate (GPP), farsenyl diphosphate (FPP), and geranylgeranyl diphosphate (GGPP), which are the precursors of monoterpenoids (C10), sesquiterpenoids (C15), and diterpenoids (C20), respectively. Condensation of these building blocks gives rise to the precursors of sterols (C30) and carotenoids (C40). The MEP/DOXP pathway is absent in higher animals and fungi, but in green plants the MEP/DOXP and mevalonate pathways co-exist in separate cellular compartments. The MEP/DOXP pathway, operating in the plastids, is responsible for the formation of essential oil monoterpenes and linalyl acetate, some sesquiterpenes, diterpenes, and carotenoids and phytol. The mevalonate pathway, operating in the cytosol, gives rise to triterpenes, sterols, and most sesquiterpenes.

Modules complete in this genome:
- C10-C20 isoprenoid biosynthesis, non-plant eukaryotes (M00367)
- C5 isoprenoid biosynthesis, mevalonate pathway (M00095)
